Organism: Vaccinium macrocarpon
Source: MapMan bin assignment (PLAZA 5.0)

Component TUG1 (2):
vmacro13149, vmacro22518

Component GCP2 (1):
vmacro11193

Component GCP3 (1):
vmacro07891

Component GCP4 (1):
vmacro02446

Component GCP5 (1):
vmacro02786

Component GCP6 (2):
vmacro04062, vmacro04063

Regulatory component GCP-WD/NEDD1 (2):
vmacro07027, vmacro10208

MapMan bin: Cytoskeleton organisation > microtubular network > microtubule Tubulin heterodimer formation > gamma-Tubulin Ring Complex (gamma-TuRC)
Identifier: 20.1.2.1
Parent bin: Cytoskeleton organisation > microtubular network > microtubule Tubulin heterodimer formation
Child terms with annotated genes: Cytoskeleton organisation > microtubular network > microtubule Tubulin heterodimer formation > gamma-Tubulin Ring Complex (gamma-TuRC) > gamma tubulin component TUG1 (2); Cytoskeleton organisation > microtubular network > microtubule Tubulin heterodimer formation > gamma-Tubulin Ring Complex (gamma-TuRC) > component GCP2 (1); Cytoskeleton organisation > microtubular network > microtubule Tubulin heterodimer formation > gamma-Tubulin Ring Complex (gamma-TuRC) > component GCP3 (1); Cytoskeleton organisation > microtubular network > microtubule Tubulin heterodimer formation > gamma-Tubulin Ring Complex (gamma-TuRC) > component GCP4 (1); Cytoskeleton organisation > microtubular network > microtubule Tubulin heterodimer formation > gamma-Tubulin Ring Complex (gamma-TuRC) > component GCP5 (1); Cytoskeleton organisation > microtubular network > microtubule Tubulin heterodimer formation > gamma-Tubulin Ring Complex (gamma-TuRC) > component GCP6 (2); Cytoskeleton organisation > microtubular network > microtubule Tubulin heterodimer formation > gamma-Tubulin Ring Complex (gamma-TuRC) > regulatory component GCP-WD/NEDD1 (2)
